UDP-N-acetyl-alpha-D-glucosamine biosynthesis in Shimia litoralis

Class: Nucleotide-sugar biosynthesis. Proteins placed by automatic annotation (unreviewed entries).

Sub-pathway: UDP-N-acetyl-alpha-D-glucosamine from N-acetyl-alpha-D-glucosamine 1-phosphate
Step 1 of 1: UDP-N-acetylglucosamine diphosphorylase (EC 2.7.7.23); glucosamine-1-phosphate N-acetyltransferase (EC 2.3.1.157). Genes: glmU (FAP39_03845, A0A4U7N765)
  N-acetyl-alpha-D-glucosamine 1-phosphate + UTP + H(+) = UDP-N-acetyl-alpha-D-glucosamine + diphosphate [RHEA:13509]
  alpha-D-glucosamine 1-phosphate + acetyl-CoA = N-acetyl-alpha-D-glucosamine 1-phosphate + CoA + H(+) [RHEA:13725]
